Biotin metabolism - Microbacterium aurum
KEGG pathway maur00780
Organism: Microbacterium aurum (Prokaryotes > Bacteria > Actinomycetota > Microbacterium)
The steps and any description are KEGG's general ones. This genome's genes are matched to them by orthology.
Class: Metabolism > Metabolism of cofactors and vitamins

Biotin (vitamin H or vitamin B7) is the essential cofactor of biotin-dependent carboxylases, such as pyruvate carboxylase and acetyl-CoA carboxylase. Mammals cannot synthesize biotin, while in bacteria, fungi, and plants it is synthesized from pimelate thioester through different pathways. In E. coli and many organisms, pimelate thioester is derived from malonyl-ACP. The pathway starts with the methylation to malonyl-ACP methyl ester, followed by the fatty acid chain elongation cycle to form pimeloyl-ACP methyl ester, which is then demethylated to form pimeloyl-ACP. Pimeloyl-ACP is converted to biotin through the final four steps in the biotin bicyclic ring assembly, which are conserved among biotin-producing organisms. In B. subtilis, biotin is derived from pimeloyl-ACP formed by oxidative cleavage of long-chain acyl-ACPs. Some bacteria synthesize biotin from pimeloyl-CoA derived from pimelate. Biotin is covalently attached to biotin-dependent carboxylase by biotin protein ligase, also known as holocarboxylase synthase in mammals, to form an active holocarboxylase. After degradation of the biotinylated carboxylase into biocytin, it is further degraded by biotinidase to release free biotin, which is recycled in holocarboxylase synthesis. Biotin is catabolized by beta-oxidation of the valeric acid side chain or oxidation of sulfur in the heterocyclic ring.

Reactions
  Malonyl-[acp] methyl ester => 3-Ketoglutaryl-[acp] methyl ester. Malonyl-[acp] methyl ester + Malonyl-[acyl-carrier protein] <=> 3-Ketoglutaryl-[acp] methyl ester + CO2 + Acyl-carrier protein (R10115, EC 2.3.1.179). Catalysed by 3-oxoacyl-[acyl-carrier-protein] synthase II: BOH66_09625.
  3-Ketoglutaryl-[acp] methyl ester => 3-Hydroxyglutaryl-[acp] methyl ester. 3-Ketoglutaryl-[acp] methyl ester + NADPH + H+ <=> 3-Hydroxyglutaryl-[acp] methyl ester + NADP+ (R10116, EC 1.1.1.100). Catalysed by 3-oxoacyl-[acyl-carrier protein] reductase: BOH66_01335, BOH66_10570, BOH66_06240.
  Glutaryl-[acp] methyl ester => 3-Ketopimeloyl-[acp] methyl ester. Glutaryl-[acp] methyl ester + Malonyl-[acyl-carrier protein] <=> 3-Ketopimeloyl-[acp] methyl ester + CO2 + Acyl-carrier protein (R10119, EC 2.3.1.179). Catalysed by 3-oxoacyl-[acyl-carrier-protein] synthase II: BOH66_09625.
  3-Ketopimeloyl-[acp] methyl ester => 3-Hydroxypimeloyl-[acp] methyl ester. 3-Ketopimeloyl-[acp] methyl ester + NADPH + H+ <=> 3-Hydroxypimeloyl-[acp] methyl ester + NADP+ (R10120, EC 1.1.1.100). Catalysed by 3-oxoacyl-[acyl-carrier protein] reductase: BOH66_01335, BOH66_10570, BOH66_06240.
  Biotin => Biotinyl-5'-AMP. ATP + Biotin <=> Diphosphate + Biotinyl-5'-AMP (R01074, EC 6.3.4.15). Catalysed by BirA family transcriptional regulator, biotin operon repressor / biotin---[acetyl-CoA-carboxylase] ligase: BOH66_12985.
  Biotinyl-5'-AMP => Holo-[carboxylase]. Biotinyl-5'-AMP + Apo-[carboxylase] <=> AMP + Holo-[carboxylase] (R05145, EC 6.3.4.15). Catalysed by BirA family transcriptional regulator, biotin operon repressor / biotin---[acetyl-CoA-carboxylase] ligase: BOH66_12985.
